# Vitamin B6 metabolism - Pantoea phytostimulans
KEGG pathway pphi00750
Organism: Pantoea phytostimulans (Prokaryotes > Bacteria > Enterobacteria > Pantoea)
The steps and any description are KEGG's general ones. This genome's genes are matched to them by orthology.
Only part of this genome's gene assignments is listed here.
Class: Metabolism > Metabolism of cofactors and vitamins

Pyridoxal phosphate biosynthesis, erythrose-4P => pyridoxal-P (module M00124, complete in this genome):
1) D-Erythrose 4-phosphate <=> 4-Phospho-D-erythronate. D-Erythrose 4-phosphate + NAD+ + H2O <=> 4-Phospho-D-erythronate + NADH + H+ (R01825, EC 1.2.1.72). Catalysed by D-erythrose 4-phosphate dehydrogenase: epd (ACF2G4_10895).
2) 4-Phospho-D-erythronate <=> 2-Oxo-3-hydroxy-4-phosphobutanoate. 4-Phospho-D-erythronate + NAD+ <=> 2-Oxo-3-hydroxy-4-phosphobutanoate + NADH + H+ (R04210, EC 1.1.1.290). Catalysed by erythronate-4-phosphate dehydrogenase: pdxB (ACF2G4_08675).
3) 2-Oxo-3-hydroxy-4-phosphobutanoate <=> O-Phospho-4-hydroxy-L-threonine. O-Phospho-4-hydroxy-L-threonine + 2-Oxoglutarate <=> 2-Oxo-3-hydroxy-4-phosphobutanoate + L-Glutamate (R05085, EC 2.6.1.52). Catalysed by phosphoserine aminotransferase: serC (ACF2G4_02500).
4) O-Phospho-4-hydroxy-L-threonine => 2-Amino-3-oxo-4-phosphonooxybutyrate. O-Phospho-4-hydroxy-L-threonine + NAD+ <=> 2-Amino-3-oxo-4-phosphonooxybutyrate + NADH + H+ (R05681, EC 1.1.1.262). Catalysed by 4-hydroxythreonine-4-phosphate dehydrogenase: pdxA (ACF2G4_17565).
5) 2-Amino-3-oxo-4-phosphonooxybutyrate => 3-Amino-2-oxopropyl phosphate. 2-Amino-3-oxo-4-phosphonooxybutyrate <=> 3-Amino-2-oxopropyl phosphate + CO2 (R07406, EC 1.1.1.262). Catalysed by 4-hydroxythreonine-4-phosphate dehydrogenase: pdxA.
6) 3-Amino-2-oxopropyl phosphate => Pyridoxine phosphate. 3-Amino-2-oxopropyl phosphate + 1-Deoxy-D-xylulose 5-phosphate <=> Pyridoxine phosphate + Orthophosphate + 2 H2O (R05838, EC 2.6.99.2). Catalysed by pyridoxine 5-phosphate synthase: pdxJ (ACF2G4_09795).
7) Pyridoxine phosphate => Pyridoxal phosphate. Reaction R00278.

Further reactions:
  O-Phospho-4-hydroxy-L-threonine => 4-Hydroxy-L-threonine. O-Phospho-4-hydroxy-L-threonine + H2O <=> 4-Hydroxy-L-threonine + Orthophosphate (R05086, EC 4.2.3.1). Catalysed by threonine synthase: thrC (ACF2G4_17445).
  Pyridoxal => Pyridoxal phosphate. ATP + Pyridoxal <=> ADP + Pyridoxal phosphate (R00174, EC 2.7.1.35). Catalysed by pyridoxine kinase: pdxY (ACF2G4_04535).
  Pyridoxine => Pyridoxine phosphate. ATP + Pyridoxine <=> ADP + Pyridoxine phosphate (R01909, EC 2.7.1.35). Catalysed by pyridoxine kinase: pdxY.
  Pyridoxamine => Pyridoxamine phosphate. ATP + Pyridoxamine <=> ADP + Pyridoxamine phosphate (R02493, EC 2.7.1.35). Catalysed by pyridoxine kinase: pdxY.

Modules complete in this genome:
  Pyridoxal phosphate biosynthesis, erythrose-4P => pyridoxal-P (M00124)
